MapMan bin: Protein homeostasis > ubiquitin-proteasome system > ubiquitin-fold protein conjugation > Cullin-based ubiquitylation complexes > CUL3-BTB E3 ubiquitin ligase complexes > BTB/POZ substrate adaptor activities > substate adaptor (FBL)
Species: Miscanthus sinensis
Database: MapMan bin assignment (PLAZA 5.0)
Identifier: 19.2.2.8.2.2.3
Parent bin: Protein homeostasis > ubiquitin-proteasome system > ubiquitin-fold protein conjugation > Cullin-based ubiquitylation complexes > CUL3-BTB E3 ubiquitin ligase complexes > BTB/POZ substrate adaptor activities

Genes assigned to this bin (2):
- Misin06G386200
- MisinT217900
